# Vesicle trafficking > retrograde trafficking > Coat protein I (COPI) coatomer machinery > coat protein complex > cargo adaptor F-subcomplex > subunit beta

Organism: Spirodela polyrhiza
Source: MapMan bin assignment (MapMan store resource 545)

Genes assigned to this bin (1):
- spipo10g0055900

Identifier: 22.2.1.1.4.1
Parent bin: Vesicle trafficking > retrograde trafficking > Coat protein I (COPI) coatomer machinery > coat protein complex > cargo adaptor F-subcomplex
